Organism: Marchantia polymorpha
Source: MapMan bin assignment (PLAZA 5.0)

Genes assigned to this bin (1):
- Mapoly0010s0049

MapMan bin: Lipid metabolism > galactolipid and sulfolipid biosynthesis > UDP-sulfoquinovose synthase
Identifier: 5.3.6
Parent bin: Lipid metabolism > galactolipid and sulfolipid biosynthesis
